Organism: Bizionia argentinensis JUB59. Proteins placed by automatic annotation (unreviewed entries).

Sub-pathway: D-glyceraldehyde 3-phosphate and glycerone phosphate from D-glucose
Step 2 of 4: glucose-6-phosphate isomerase (EC 5.3.1.9). Genes: pgi (BZARG_450, G2EH63)
  alpha-D-glucose 6-phosphate = beta-D-fructose 6-phosphate [RHEA:11816]
Step 3 of 4: 6-phosphofructokinase (EC 2.7.1.11). Genes: pfkA (BZARG_57, G2E946)
  beta-D-fructose 6-phosphate + ATP = beta-D-fructose 1,6-bisphosphate + ADP + H(+) [RHEA:16109]
Step 4 of 4: fructose-bisphosphate aldolase (EC 4.1.2.13). Genes: BZARG_992 (G2EBW3)
  beta-D-fructose 1,6-bisphosphate = D-glyceraldehyde 3-phosphate + dihydroxyacetone phosphate [RHEA:14729]

Sub-pathway: D-glyceraldehyde 3-phosphate from glycerone phosphate
Step 1 of 1: triose-phosphate isomerase (EC 5.3.1.1). Genes: tpiA (BZARG_2624, G2ED81)
  D-glyceraldehyde 3-phosphate = dihydroxyacetone phosphate [RHEA:18585]

Sub-pathway: pyruvate from D-glyceraldehyde 3-phosphate
Step 2 of 5: phosphoglycerate kinase (EC 2.7.2.3). Genes: pgk (BZARG_1007, G2EEA8)
  (2R)-3-phosphoglycerate + ATP = (2R)-3-phospho-glyceroyl phosphate + ADP [RHEA:14801]
Step 3 of 5: phosphoglycerate mutase (2,3-diphosphoglycerate-dependent) (EC 5.4.2.11); phosphoglycerate mutase (2,3-diphosphoglycerate-independent) (EC 5.4.2.12). Genes: gpmI (BZARG_959, G2EBT0)
  (2R)-2-phosphoglycerate = (2R)-3-phosphoglycerate [RHEA:15901]
Step 4 of 5: phosphopyruvate hydratase (EC 4.2.1.11). Genes: eno (BZARG_853, G2EBH4)
  (2R)-2-phosphoglycerate = phosphoenolpyruvate + H2O [RHEA:10164]
Step 5 of 5: pyruvate kinase (EC 2.7.1.40). Genes: pyk (BZARG_1137, G2EEN5)
  pyruvate + ATP = phosphoenolpyruvate + ADP + H(+) [RHEA:18157]

Pathway: glycolysis (carbohydrate degradation) in Bizionia argentinensis JUB59.
